Organism: Populus trichocarpa
Source: MapMan bin assignment (PLAZA 5.0)

Genes assigned to this bin (1):
- LOC18098692 (cyclin-H1-1)

MapMan bin: Cell cycle organisation > cell cycle control > cyclin-dependent regulation > cyclin activities > cyclin (CYCH)
Identifier: 13.1.1.1.5
Parent bin: Cell cycle organisation > cell cycle control > cyclin-dependent regulation > cyclin activities
